# Quorum sensing - Sphingomonas changnyeongensis
KEGG pathway schy02024
Organism: Sphingomonas changnyeongensis (Prokaryotes > Bacteria > Alphaproteobacteria > Sphingomonas)
Genes are placed on KEGG's reference pathway by orthology. The organism may not use every step.
Class: Cellular Processes > Cellular community - prokaryotes

[Genes]
GVO57_10640: RNA chaperone Hfq [K03666]
GVO57_11320: anthranilate synthase component I [K01657; EC 4.1.3.27]
GVO57_11330: aminodeoxychorismate/anthranilate synthase component II [K01658; EC 4.1.3.27]
GVO57_09675: 3-deoxy-7-phosphoheptulonate synthase class II [K01626; EC 2.5.1.54]
GVO57_06140: response regulator [K07667]
GVO57_02010: AMP-binding protein [K01897; EC 6.2.1.3]
GVO57_06225: hypothetical protein [K09823]
GVO57_09225: transcriptional repressor [K09823]
ribA (GVO57_03295): GTP cyclohydrolase II [K01497; EC 3.5.4.25]
GVO57_02380: hypothetical protein [K20332]
GVO57_02385: SUMF1/EgtB/PvdO family nonheme iron enzyme [K20333]
ribD (GVO57_06845): bifunctional diaminohydroxyphosphoribosylaminopyrimidine deaminase/5-amino-6-(5-phosphoribosylamino)uracil reductase RibD [K11752; EC 3.5.4.26, 1.1.1.193]
yidC (GVO57_09135): membrane protein insertase YidC [K03217]
secE (GVO57_05825): preprotein translocase subunit SecE [K03073]
secG (GVO57_00700): preprotein translocase subunit SecG [K03075]
secY (GVO57_00180): preprotein translocase subunit SecY [K03076]
yajC (GVO57_04745): preprotein translocase subunit YajC [K03210]
secA (GVO57_11870): preprotein translocase subunit SecA [K03070; EC 7.4.2.8]
ftsY (GVO57_09085): signal recognition particle-docking protein FtsY [K03110]
secB (GVO57_12625): protein-export chaperone SecB [K03071]
GVO57_10035: signal recognition particle protein [K03106; EC 3.6.5.4]
